1,6-anhydro-N-acetylmuramate degradation in Enemella evansiae

Class: Amino-sugar metabolism. Proteins placed by automatic annotation (unreviewed entries).

Member: anhydro-N-acetylmuramic acid kinase (EC 2.7.1.170). Genes: anmK (CGZ94_02615, A0A255GPP8)
  1,6-anhydro-N-acetyl-beta-muramate + ATP + H2O = N-acetyl-D-muramate 6-phosphate + ADP + H(+) [RHEA:24952]
